A KEGG organism pathway
Organism: Oceanihabitans sp. IOP_32 (Prokaryotes > Bacteria > Bacteroidota > Oceanihabitans)
Genes are placed on KEGG's reference pathway by orthology. The organism may not use every step.
Only part of this genome's gene assignments is listed here.

Reactions:
  Thiamin monophosphate => Thiamin diphosphate. ATP + Thiamin monophosphate <=> ADP + Thiamin diphosphate (R00617, EC 2.7.4.16). Catalysed by thiamine-monophosphate kinase: thiL (FEZ18_07890).
  Glycine => Iminoglycine. Glycine + Oxygen <=> Iminoglycine + Hydrogen peroxide (R07463, EC 1.4.3.19). Catalysed by glycine oxidase: FEZ18_09195.
  Thiamin monophosphate => Thiamine. Thiamin monophosphate + H2O <=> Thiamine + Orthophosphate (R02135, EC 3.1.3.100). Catalysed by ribosome biogenesis GTPase / thiamine phosphate phosphatase: rsgA (FEZ18_03235).
  Thiamin diphosphate => Thiamin monophosphate. Thiamin diphosphate + H2O <=> Thiamin monophosphate + Orthophosphate (R00615, EC 3.6.1.-). Catalysed by ribosome biogenesis GTPase / thiamine phosphate phosphatase: rsgA.
  Thiamin diphosphate => Thiamin triphosphate. Thiamin diphosphate + ADP <=> Thiamin triphosphate + AMP (R11319, EC 2.7.4.3). Catalysed by adenylate kinase: FEZ18_02730.
  D-Glyceraldehyde 3-phosphate + Pyruvate => 1-Deoxy-D-xylulose 5-phosphate. Pyruvate + D-Glyceraldehyde 3-phosphate <=> 1-Deoxy-D-xylulose 5-phosphate + CO2 (R05636, EC 2.2.1.7). Catalysed by 1-deoxy-D-xylulose-5-phosphate synthase: dxs (FEZ18_05370).
  [Enzyme]-cysteine + L-Cysteine => [Enzyme]-S-sulfanylcysteine. [Enzyme]-cysteine + L-Cysteine <=> [Enzyme]-S-sulfanylcysteine + L-Alanine (R07460, EC 2.8.1.7). Catalysed by cysteine desulfurase: FEZ18_12025.

The pathway described above: Thiamine metabolism - Oceanihabitans sp. IOP_32
KEGG pathway oci00730
Class: Metabolism > Metabolism of cofactors and vitamins
